Tetrahydrofolylpolyglutamate biosynthesis in Bagarius yarrelli

Class: Cofactor biosynthesis. Proteins placed by automatic annotation (unreviewed entries).

Member: tetrahydrofolate synthase (EC 6.3.2.17). Genes: Baya_2961 (A0A556TU14)
  (6S)-5,6,7,8-tetrahydrofolyl-(gamma-L-Glu)(n) + L-glutamate + ATP = (6S)-5,6,7,8-tetrahydrofolyl-(gamma-L-Glu)(n+1) + ADP + phosphate + H(+) [RHEA:10580]
